MapMan bin: Cell cycle organisation > mitosis and meiosis > metaphase to anaphase transition > Anaphase-Promoting Complex/Cyclosome (APC/C)-dependent ubiquitination > APC/C E3 ubiquitin protein ligase complex
Species: Chara braunii
Database: MapMan bin assignment (PLAZA 5.0)
Identifier: 13.3.3.1.1
Parent bin: Cell cycle organisation > mitosis and meiosis > metaphase to anaphase transition > Anaphase-Promoting Complex/Cyclosome (APC/C)-dependent ubiquitination
Child terms with annotated genes: Cell cycle organisation > mitosis and meiosis > metaphase to anaphase transition > Anaphase-Promoting Complex/Cyclosome (APC/C)-dependent ubiquitination > APC/C E3 ubiquitin protein ligase complex > platform subcomplex (3); Cell cycle organisation > mitosis and meiosis > metaphase to anaphase transition > Anaphase-Promoting Complex/Cyclosome (APC/C)-dependent ubiquitination > APC/C E3 ubiquitin protein ligase complex > arc lamp subcomplex (4); Cell cycle organisation > mitosis and meiosis > metaphase to anaphase transition > Anaphase-Promoting Complex/Cyclosome (APC/C)-dependent ubiquitination > APC/C E3 ubiquitin protein ligase complex > catalytic core subcomplex (2)

Cell cycle organisation > mitosis and meiosis > metaphase to anaphase transition > Anaphase-Promoting Complex/Cyclosome (APC/C)-dependent ubiquitination > APC/C E3 ubiquitin protein ligase complex > platform subcomplex (3):
CBR_g50890, CBR_g22845, CBR_g44342

Cell cycle organisation > mitosis and meiosis > metaphase to anaphase transition > Anaphase-Promoting Complex/Cyclosome (APC/C)-dependent ubiquitination > APC/C E3 ubiquitin protein ligase complex > arc lamp subcomplex (4):
CBR_g102 CBR_g37168 CBR_g45228 CBR_g50377

Cell cycle organisation > mitosis and meiosis > metaphase to anaphase transition > Anaphase-Promoting Complex/Cyclosome (APC/C)-dependent ubiquitination > APC/C E3 ubiquitin protein ligase complex > catalytic core subcomplex (2):
CBR_g543, CBR_g49399
